Alpha-ribazole biosynthesis in Hespellia stercorisuis DSM 15480

Class: Nucleoside biosynthesis. Proteins placed by automatic annotation (unreviewed entries).

Sub-pathway: alpha-ribazole from 5,6-dimethylbenzimidazole
Step 1 of 2: nicotinate-nucleotide--dimethylbenzimidazole phosphoribosyltransferase (EC 2.4.2.21). Genes: SAMN02745243_00913 (A0A1M6KIJ0)
  5,6-dimethylbenzimidazole + nicotinate beta-D-ribonucleotide = alpha-ribazole 5'-phosphate + nicotinate + H(+) [RHEA:11196]
